Organism: Thermoplasmatales archaeon B DKE, genome GCA_016806715.1 (Thermoplasmatota); 6 of 11 orthologous groups of one pathway present.

- Gdh, Glucose 1-dehydrogenase (COG1063; EC 1.1.1.47): Thermo_01812 (QRF76294.1, 363 aa)
  (1) D-glucose + NADP(+) = D-glucono-1,5-lactone + NADPH + H(+). (2) D-glucose + NAD(+) = D-glucono-1,5-lactone + NADH + H(+)
- Gad, Gluconate dehydratase (COG4948; EC 4.2.1.39): Thermo_00833 (QRF75337.1, 402 aa), Thermo_00882 (QRF75383.1, 365 aa), Thermo_01030 (QRF75527.1, 395 aa), Thermo_01363 (QRF75855.1, 380 aa), Thermo_01374 (QRF75866.1, 365 aa)
  D-gluconate = 2-dehydro-3-deoxy-D-gluconate + H2O
- CutA, Glyceraldehyde dehydrogenase large chain (COG1529; EC 1.2.99.8): Thermo_00256 (QRF74766.1, 682 aa)
  D-glyceraldehyde + A + H2O = (R)-glycerate + AH2 + H(+)
- CutB, Glyceraldehyde dehydrogenase medium chain (COG1319; EC 1.2.99.8): Thermo_00258 (QRF74768.1, 290 aa)
  D-glyceraldehyde + A + H2O = (R)-glycerate + AH2 + H(+)
- CutC, Glyceraldehyde dehydrogenase small chain (COG2080; EC 1.2.99.8): Thermo_00257 (QRF74767.1, 169 aa)
  D-glyceraldehyde + A + H2O = (R)-glycerate + AH2 + H(+)
- GckA, Glycerate 2-kinase (COG2379; EC 2.7.1.165): Thermo_01995 (QRF76473.1, 432 aa)
  (R)-glycerate + ATP = (2R)-2-phosphoglycerate + ADP + H(+)
Not found in this genome: Gld (COG2303), Gnl (COG3386), GntK (COG3265), GntF (COG1070), GarK (COG1929)

Pathway or system: Non-phosphorylated Entner-Doudoroff pathway.
